Organism: Polystyrenella longa Pla110, genome GCF_007750395.1 (Planctomycetota); 10 of 14 orthologous groups of one pathway present.

- GlnS, Glutamyl-tRNA synthetase (COG0008; EC 6.1.1.17): Pla110_RS00655 (WP_144992171.1, 520 aa)
- HemA, Glutamyl-tRNA reductase (COG0373; EC 1.2.1.70): Pla110_RS12745 (WP_144996133.1, 426 aa)
- HemL, Glutamate-1-semialdehyde aminotransferase (COG0001; EC 5.4.3.8): Pla110_RS01785 (WP_144992611.1, 453 aa), Pla110_RS10955 (WP_144995806.1, 432 aa), Pla110_RS12775 (WP_144996139.1, 443 aa)
- HemB, Delta-aminolevulinic acid dehydratase (porphobilinogen synthase) (COG0113; EC 4.2.1.24): Pla110_RS05270 (WP_144993949.1, 337 aa)
- HemC, Porphobilinogen deaminase (COG0181; EC 2.5.1.61): Pla110_RS03680 (WP_144993385.1, 312 aa)
- HemD, Uroporphyrinogen-III synthase (COG1587; EC 4.2.1.75): Pla110_RS18430 (WP_144997928.1, 523 aa), Pla110_RS21995 (WP_144999294.1, 277 aa)
- HemE, Uroporphyrinogen-III decarboxylase (COG0407; EC 4.1.1.37): Pla110_RS22000 (WP_144999296.1, 353 aa)
- HemN, Coproporphyrinogen III oxidase, SAM-dependent (COG0635; EC 1.3.98.3): Pla110_RS03585 (WP_144993348.1, 391 aa), Pla110_RS16575 (WP_144997250.1, 435 aa)
- HemY, Protoporphyrinogen IX oxidase (COG1232; EC 1.3.3.4): Pla110_RS17800 (WP_144997698.1, 484 aa)
- HemH, Protoheme ferro-lyase (ferrochelatase) (COG0276; EC 4.99.1.1): Pla110_RS15520 (WP_144996841.1, 348 aa)
Not found in this genome: HemF (COG0408), FldA (COG0716), HemJ (COG1981), CysG2 (COG1648)

Pathway or system: Heme biosynthesis.
